Glycine biosynthesis in Chryseobacterium oncorhynchi

Class: Amino-acid biosynthesis. Proteins placed by automatic annotation (unreviewed entries).

Sub-pathway: glycine from L-serine
Step 1 of 1: glycine hydroxymethyltransferase (EC 2.1.2.1). Genes: glyA (C1638_019315, A0A316WJU4)
  (6R)-5,10-methylene-5,6,7,8-tetrahydrofolate + glycine + H2O = (6S)-5,6,7,8-tetrahydrofolate + L-serine [RHEA:15481]
